# Phytohormone action > abscisic acid > biosynthesis

Organism: Utricularia gibba
Source: MapMan bin assignment (PLAZA 5.0)

Phytohormone action > abscisic acid > biosynthesis > zeaxanthin epoxidase (ABA1) (1):
- unitig_27.g25327

Phytohormone action > abscisic acid > biosynthesis > neoxanthin synthase (ABA4) (2):
unitig_32.g11889, unitig_748.g8751

Phytohormone action > abscisic acid > biosynthesis > neoxanthin biosynthesis cofactor (NXD1) (1):
unitig_26.g10430

Phytohormone action > abscisic acid > biosynthesis > neoxanthin cleavage protein (7):
unitig_0.g2281, unitig_21.g20208, unitig_747.g21596, unitig_749.g13798, unitig_92.g28161, unitig_62.g23083, unitig_749.g13546

Phytohormone action > abscisic acid > biosynthesis > xanthoxin oxidase (ABA2) (1):
unitig_21.g20450

Phytohormone action > abscisic acid > biosynthesis > xanthoxin oxidase molybdopterin sulfurase (ABA3) (1):
- unitig_748.g7633

Phytohormone action > abscisic acid > biosynthesis > abscisic aldehyde oxidase (1):
- unitig_736.g22904

Identifier: 11.1.1
Parent bin: Phytohormone action > abscisic acid
Child terms with annotated genes: Phytohormone action > abscisic acid > biosynthesis > zeaxanthin epoxidase (ABA1) (1); Phytohormone action > abscisic acid > biosynthesis > neoxanthin synthase (ABA4) (2); Phytohormone action > abscisic acid > biosynthesis > neoxanthin biosynthesis cofactor (NXD1) (1); Phytohormone action > abscisic acid > biosynthesis > neoxanthin cleavage protein (7); Phytohormone action > abscisic acid > biosynthesis > xanthoxin oxidase (ABA2) (1); Phytohormone action > abscisic acid > biosynthesis > xanthoxin oxidase molybdopterin sulfurase (ABA3) (1); Phytohormone action > abscisic acid > biosynthesis > abscisic aldehyde oxidase (1)
